A KEGG organism pathway
Organism: Emiliania huxleyi (Eukaryotes > Protists > other Eukaryota > Haptophyta)
Genes are placed on KEGG's reference pathway by orthology. The organism may not use every step.

Reaction sequence 1:
1) Sphingosine => Sphingosine 1-phosphate. Sphingosine + ATP <=> Sphingosine 1-phosphate + ADP (R01926, EC 2.7.1.91). Catalysed by sphingosine kinase: EMIHUDRAFT_207387, EMIHUDRAFT_246668, EMIHUDRAFT_437034.
2) Sphingosine 1-phosphate => Ethanolamine phosphate. Sphingosine 1-phosphate <=> Ethanolamine phosphate + Hexadecenal (R06516, EC 4.1.2.27). Catalysed by sphinganine-1-phosphate aldolase: EMIHUDRAFT_102422, EMIHUDRAFT_316847.

Reaction sequence 2 (genes listed for only part of it):
1) Palmitoyl-CoA + L-Serine => 3-Dehydrosphinganine. Reaction R01281. No gene is listed for this step.
2) 3-Dehydrosphinganine => Sphinganine. Sphinganine + NADP+ <=> 3-Dehydrosphinganine + NADPH + H+ (R02978, EC 1.1.1.102). Catalysed by 3-dehydrosphinganine reductase: EMIHUDRAFT_419354, EMIHUDRAFT_437991.
3) Sphinganine => Dihydroceramide. Reaction R06517. No gene is listed for this step.
4) Dihydroceramide => N-Acylsphingosine. Dihydroceramide + 2 Ferrocytochrome b5 + Oxygen + 2 H+ <=> N-Acylsphingosine + 2 Ferricytochrome b5 + 2 H2O (R06519, EC 1.14.19.17). Catalysed by sphingolipid 4-desaturase/C4-monooxygenase: EMIHUDRAFT_223714, DCDS (EMIHUDRAFT_420157), DEGS2 (EMIHUDRAFT_54601).

Further reactions:
- Dihydroceramide => Sphinganine. Dihydroceramide + H2O <=> Fatty acid + Sphinganine (R06518, EC 3.5.1.23). Catalysed by dihydroceramidase: EMIHUDRAFT_218439, EMIHUDRAFT_225949, EMIHUDRAFT_371275, EMIHUDRAFT_432532, EMIHUDRAFT_454032, EMIHUDRAFT_454613.
- Sphinganine => Sphinganine 1-phosphate. ATP + Sphinganine <=> ADP + Sphinganine 1-phosphate (R02976, EC 2.7.1.91). Catalysed by sphingosine kinase: EMIHUDRAFT_207387, EMIHUDRAFT_246668, EMIHUDRAFT_437034.
- Sphinganine 1-phosphate => Ethanolamine phosphate. Sphinganine 1-phosphate <=> Ethanolamine phosphate + Hexadecanal (R02464, EC 4.1.2.27). Catalysed by sphinganine-1-phosphate aldolase: EMIHUDRAFT_102422, EMIHUDRAFT_316847.
- Digalactosylceramide => Galactosylceramide. Digalactosylceramide + H2O <=> Galactosylceramide + D-Galactose (R04019, EC 3.2.1.22). Catalysed by alpha-galactosidase: EMIHUDRAFT_105406, EMIHUDRAFT_109526, EMIHUDRAFT_239510, EMIHUDRAFT_433441, EMIHUDRAFT_53809, EMIHUDRAFT_66472, EMIHUDRAFT_68712, EMIHUDRAFT_77352, EMIHUDRAFT_77441, EMIHUDRAFT_77442.
- Glucosylceramide => N-Acylsphingosine. Glucosylceramide + H2O <=> D-Glucose + N-Acylsphingosine (R01498, EC 3.2.1.45). Catalysed by glucosylceramidase: EMIHUDRAFT_450016, EMIHUDRAFT_467231, EMIHUDRAFT_468032, EMIHUDRAFT_61724, EMIHUDRAFT_64183.
- Lactosylceramide => Glucosylceramide. Lactosylceramide + H2O <=> Glucosylceramide + D-Galactose (R03355, EC 3.2.1.23). Catalysed by beta-galactosidase: EMIHUDRAFT_429006, EMIHUDRAFT_429204, EMIHUDRAFT_449289, EMIHUDRAFT_459017; beta-galactosidase: GAL1 (EMIHUDRAFT_462451), EMIHUDRAFT_471092.
- Gangliotriaosylceramide-II3 sulfate => Lactosylceramide sulfate. Gangliotriaosylceramide-II3 sulfate + H2O <=> Lactosylceramide sulfate + N-Acetyl-D-galactosamine (R12963, EC 3.2.1.52). Catalysed by hexosaminidase: EMIHUDRAFT_237396, EMIHUDRAFT_238482, EMIHUDRAFT_440875, EMIHUDRAFT_446686.
- Globoside => alpha-D-Galactosyl-(1->4)-beta-D-galactosyl-(1->4)-beta-D-glucosyl-(1<->1)-ceramide. alpha-D-Galactosyl-(1->4)-beta-D-galactosyl-(1->4)-beta-D-glucosyl-(1<->1)-ceramide + N-Acetyl-D-galactosamine <=> Globoside + H2O (R04184, EC 3.2.1.52). Catalysed by hexosaminidase: EMIHUDRAFT_237396, EMIHUDRAFT_238482, EMIHUDRAFT_440875, EMIHUDRAFT_446686.
- alpha-D-Galactosyl-(1->4)-beta-D-galactosyl-(1->4)-beta-D-glucosyl-(1<->1)-ceramide => Lactosylceramide. alpha-D-Galactosyl-(1->4)-beta-D-galactosyl-(1->4)-beta-D-glucosyl-(1<->1)-ceramide + H2O <=> D-Galactose + Lactosylceramide (R03618, EC 3.2.1.22). Catalysed by alpha-galactosidase: EMIHUDRAFT_105406, EMIHUDRAFT_109526, EMIHUDRAFT_239510, EMIHUDRAFT_433441, EMIHUDRAFT_53809, EMIHUDRAFT_66472, EMIHUDRAFT_68712, EMIHUDRAFT_77352, EMIHUDRAFT_77441, EMIHUDRAFT_77442.
- D-Galactosyl-N-acetyl-D-galactosaminyl-(N-acetylneuraminyl)-D-galactosyl-D-glucosylceramide => N-Acetyl-D-galactosaminyl-(N-acetylneuraminyl)-D-galactosyl-D-glucosylceramide. D-Galactosyl-N-acetyl-D-galactosaminyl-(N-acetylneuraminyl)-D-galactosyl-D-glucosylceramide + H2O <=> N-Acetyl-D-galactosaminyl-(N-acetylneuraminyl)-D-galactosyl-D-glucosylceramide + D-Galactose (R04633, EC 3.2.1.23). Catalysed by beta-galactosidase: GAL1, EMIHUDRAFT_471092.
- N-Acetyl-D-galactosaminyl-(N-acetylneuraminyl)-D-galactosyl-D-glucosylceramide => GM3. N-Acetyl-D-galactosaminyl-(N-acetylneuraminyl)-D-galactosyl-D-glucosylceramide + H2O <=> GM3 + N-Acetyl-D-galactosamine (R04586, EC 3.2.1.52). Catalysed by hexosaminidase: EMIHUDRAFT_237396, EMIHUDRAFT_238482, EMIHUDRAFT_440875, EMIHUDRAFT_446686.
- GA1 => GA2. GA1 + H2O <=> GA2 + D-Galactose (R05112, EC 3.2.1.23). Catalysed by beta-galactosidase: GAL1, EMIHUDRAFT_471092.
- GA2 => Lactosylceramide. GA2 + H2O <=> Lactosylceramide + N-Acetyl-D-galactosamine (R03492, EC 3.2.1.52). Catalysed by hexosaminidase: EMIHUDRAFT_237396, EMIHUDRAFT_238482, EMIHUDRAFT_440875, EMIHUDRAFT_446686.
- D-Glucosylsphingosine => Sphingosine. D-Glucosylsphingosine + H2O <=> D-Glucose + Sphingosine (R13178, EC 3.2.1.45). Catalysed by glucosylceramidase: EMIHUDRAFT_450016, EMIHUDRAFT_467231, EMIHUDRAFT_468032, EMIHUDRAFT_61724, EMIHUDRAFT_64183.

The pathway described above: Sphingolipid metabolism - Emiliania huxleyi
KEGG pathway ehx00600
Class: Metabolism > Lipid metabolism

Modules complete in this genome:
- Sphingosine degradation (M00100)
